A KEGG organism pathway
Organism: Hydrogenophaga sp. SNF1 (Prokaryotes > Bacteria > Betaproteobacteria > Hydrogenophaga)
The steps and any description are KEGG's general ones. This genome's genes are matched to them by orthology.

[Reactions]
- L-Aspartate => 4-Phospho-L-aspartate. ATP + L-Aspartate <=> ADP + 4-Phospho-L-aspartate (R00480, EC 2.7.2.4). Catalysed by aspartate kinase: SOM08_09245.
- Sulfate => Adenylyl sulfate. ATP + Sulfate <=> Diphosphate + Adenylyl sulfate (R00529, EC 2.7.7.4). Catalysed by sulfate adenylyltransferase subunit 1: SOM08_12510; sulfate adenylyltransferase subunit 2: cysD (SOM08_12515).
- Pyruvate + L-Aspartate 4-semialdehyde => (2S,4S)-4-Hydroxy-2,3,4,5-tetrahydrodipicolinate. L-Aspartate 4-semialdehyde + Pyruvate <=> (2S,4S)-4-Hydroxy-2,3,4,5-tetrahydrodipicolinate + H2O (R10147, EC 4.3.3.7). Catalysed by 4-hydroxy-tetrahydrodipicolinate synthase: dapA (SOM08_06970).
- (2S,4S)-4-Hydroxy-2,3,4,5-tetrahydrodipicolinate => 2,3,4,5-Tetrahydrodipicolinate. 2,3,4,5-Tetrahydrodipicolinate + NAD+ + H2O <=> (2S,4S)-4-Hydroxy-2,3,4,5-tetrahydrodipicolinate + NADH + H+ (R04198, EC 1.17.1.8). Catalysed by 4-hydroxy-tetrahydrodipicolinate reductase: dapB (SOM08_21650).
- (2S,4S)-4-Hydroxy-2,3,4,5-tetrahydrodipicolinate => 2,3,4,5-Tetrahydrodipicolinate. 2,3,4,5-Tetrahydrodipicolinate + NADP+ + H2O <=> (2S,4S)-4-Hydroxy-2,3,4,5-tetrahydrodipicolinate + NADPH + H+ (R04199, EC 1.17.1.8). Catalysed by 4-hydroxy-tetrahydrodipicolinate reductase: dapB.
- (S)-4-Hydroxymandelate => 4-Hydroxyphenylglyoxylate. (S)-4-Hydroxymandelate + Oxygen <=> 4-Hydroxyphenylglyoxylate + Hydrogen peroxide (R06633, EC 1.1.3.46). Catalysed by 4-hydroxymandelate oxidase: SOM08_02260.

[Other genes on the map]
- asd (SOM08_16070): (GenBank) aspartate-semialdehyde dehydrogenase [K00133; EC 1.2.1.11]

The pathway described above: Monobactam biosynthesis - Hydrogenophaga sp. SNF1
KEGG pathway hydr00261
Class: Metabolism > Biosynthesis of other secondary metabolites
